Organism: Weissella coleopterorum. Proteins placed by automatic annotation (unreviewed entries).

Member: tRNA-guanosine(34) preQ1 transglycosylase (EC 2.4.2.29). Genes: tgt (G7084_04335, A0A6G8B1Z2)
  7-aminomethyl-7-carbaguanine + guanosine(34) in tRNA = 7-aminomethyl-7-carbaguanosine(34) in tRNA + guanine [RHEA:24104]
Member: S-adenosylmethionine:tRNA ribosyltransferase-isomerase (EC 2.4.99.17). Genes: queA (G7084_04330, A0A6G8AZW4)
  7-aminomethyl-7-carbaguanosine(34) in tRNA + S-adenosyl-L-methionine = epoxyqueuosine(34) in tRNA + adenine + L-methionine + 2 H(+) [RHEA:32155]

Pathway: tRNA-queuosine biosynthesis (trna modification) in Weissella coleopterorum.
